Pathway: Efferocytosis - Pimephales promelas (fathead minnow)
KEGG pathway pprm04148
Organism: Pimephales promelas (fathead minnow) (Eukaryotes > Animals > Fishes > Cypriniformes)
The steps and any description are KEGG's general ones. This genome's genes are matched to them by orthology.
Class: Cellular Processes > Transport and catabolism

Interactions and regulation (reference wiring, genes placed by orthology):
* casp3b/casp3a/120462979 [CASP3] activates xkr9 group (xkr9, xkr7a, xkr7b, xkr6a, xkr4, xkr6b).
* casp3b/casp3a/120462979 [CASP3] inhibits atp8a1 group (atp8a1, atp8a2, atp11b, atp11c, atp11a).
* xkr9 group binds bsg.
* xkr9 group changes state to Phosphatidylserine.
* Phosphatidylserine binds mfge8b/mfge8a, gas6, pros1, adgrb1a/adgrb1b, havcr1 and stab1/stab2.
* mfge8b/mfge8a binds itgav.
* itgav binds itgb3b group (itgb3b, itgb3a, itgb5, 120489169 [ITGB3]).
* itgb3b group binds ptk2aa/ptk2ab/120483315 [PTK2].
* ptk2aa/ptk2ab/120483315 [PTK2] phosphorylates bcar1.
* bcar1 binds crk/crkl.
* crk/crkl activates dock1 by binding.
* dock1 activates rac1a group (rac1a, rac1b, 120460263 [RAC1], 120490585 [RAC1]).
* rac1a group activates abca1b group (abca1b, abca7, abca1a, 120477781 [ABCA1]).
* gas6 binds mertka, axl and tyro3.
* mertka indirectly activates mapk1/mapk3.
* mapk1/mapk3 indirectly induces expression of ptgs2a/ptgs2b and atp2a2a group (atp2a2a, atp2a3, atp2a1, atp2a2b, atp2a1l, si:dkey-28b4.8).
* ptgs2a/ptgs2b indirectly activates Prostaglandin E2.
* Prostaglandin E2 activates ptger2a group (ptger2a, ptger2b, ptger4b, ptger4a, ptger4c, 120461807 [PTGER4]).
* ptger2a group indirectly activates creb1a/creb1b.
* creb1a/creb1b induces expression of tgfb1a/tgfb1b.
* atp2a2a group indirectly inhibits camk2b1 group (camk2b1, camk2a, camk2g1, camk2g2, camk2d2, camk2b2, camk2d1).
* camk2b1 group phosphorylates mapk12a group (mapk12a, mapk14a, mapk14b, mapk13, mapk12b, mapk11).
* mapk12a group phosphorylates mapkapk2a/mapkapk2b.
* mapkapk2a/mapkapk2b changes state to 120463765 [ALOX5] (phosphorylation).
* axl binds elmo1.
* elmo1 binds dock1.
* tyro3 binds elmo1.
* pros1 binds mertka and tyro3.
* adgrb1a/adgrb1b binds elmo1.
* havcr1 activates rac1a group.
* stab1/stab2 binds gulp1a/gulp1b/120473944 [GULP1].
* gulp1a/gulp1b/120473944 [GULP1] activates rac1a group.
* atp8a1 group binds cdc50aa group (cdc50aa, cdc50c, tmem30b, cdc50ab).
* atp8a1 group changes state to Phosphatidylserine.
* ATP binds p2ry2.3 group (p2ry2.3, p2ry2.1, p2ry6, p2ry12).
* UTP binds p2ry2.3 group.
* Sphingosine 1-phosphate binds s1pr1.
* s1pr1 activates nfatc2a group (nfatc2a, nfatc2b, nfatc1, nfatc3b, nfatc3a, nfatc4).
* nfatc2a group induces expression of hif1al group (hif1al, hif1aa, hif1ab, arnt).
* hif1al group induces expression of epoa/epob.
* epoa/epob binds epor.
* epor activates jak2b/jak2a.
* jak2b/jak2a phosphorylates mapk1/mapk3.
* mapk1/mapk3 activates cebpb.
* cebpb induces expression of pparg.
* pparg binds rxrga/rxraa/120477468 [RXRA].
* pparg induces expression of mertka, gas6, mfge8b/mfge8a and cd36.
* thbs1a/thbs1b binds cd36.
* cd36 indirectly activates map2k1/map2k2b/map2k2a.
* map2k1/map2k2b/map2k2a phosphorylates mapk1/mapk3.
* ano6 group (ano6, ano3, ano5a, ano5b, ano11, ano7, ano9b, 120468013 [ANO9]) changes state to Phosphatidylserine.
* calr3b/calr/calr3a binds lrp1ab/lrp1aa and c1qa/c1qc.
* c1qa/c1qc binds lrp1ab/lrp1aa and scarf1.
* lrp1ab/lrp1aa binds gulp1a/gulp1b/120473944 [GULP1].
* scarf1 binds gulp1a/gulp1b/120473944 [GULP1].
* pecam1a/pecam1b binds pecam1a/pecam1b.
* pecam1a/pecam1b activates ptpn6.
* adam17a group (adam17a, adam17b, adam10b, adam10a, adam9a, adam9b, si:ch1073-396h14.1) inhibits mertka.
* megf10/megf11 binds c1qa/c1qc and gulp1a/gulp1b/120473944 [GULP1].
* rab5aa group (rab5aa, rab5ab, rab5b, rab5c) binds tgfbrap1 group (tgfbrap1, vps8, vps11, vps16, vps18, vps33a, si:ch211-266g18.9).
* S-Adenosyl-L-methionine activates dnmt3aa/dnmt3ab.
* dnmt3aa/dnmt3ab indirectly inhibits dusp7 group (dusp7, dusp16, dusp8a, dusp2, dusp4, dusp5).
* dusp7 group inhibits mapk1/mapk3.
* NAD+ activates sirt1.
* sirt1 activates pbx1b/pbx1a.
* pbx1b/pbx1a induces expression of il10.
* slc66a1 changes state to L-Arginine.
* vps11 group (vps11, vps16, vps18, vps33a, vps39, vps41) binds rab7a group (rab7a, rab7b, si:dkey-13a21.4, 120481340 [RAB7A], zgc:100918).
* lipf activates nr1h3 and ppardb group (ppardb, pparda, pparg, 120486255 [NR1C2]).
* nr1h3 induces expression of abca1b group and tgfb1a/tgfb1b.
* pla2g15 activates ppardb group.

Genes:
* 120463765: polyunsaturated fatty acid 5-lipoxygenase-like [K00461; EC 1.13.11.34]
* lipf (120488779): lysosomal acid lipase/cholesteryl ester hydrolase [K01052; EC 3.1.1.13]
* caspa (120462205): caspase a isoform X1 [K01370; EC 3.4.22.36]
* caspb (120487922): caspase b-like [K01370; EC 3.4.22.36]
* arg1 (120466905): arginase [K01476; EC 3.5.3.1]
* arg2 (120479554): arginase [K01476; EC 3.5.3.1]
* 120462979: caspase-3-like [K02187; EC 3.4.22.56]
* casp3b (120465362): caspase-3b [K02187; EC 3.4.22.56]
* casp3a (120488777): caspase-3a [K02187; EC 3.4.22.56]
* panx1b (120461847): pannexin-1b isoform X1 [K03443]
* panx1a (120495024): pannexin-1a [K03443]
* pros1 (120459069): protein S [K03908]
* c1qa (120494618): complement C1q subcomponent subunit A [K03986]
* c1qc (120494619): complement C1q subcomponent subunit C [K03988]
* ptger2a (120479644): prostaglandin E receptor 2a (subtype EP2) [K04259]
* ptger2b (120494194): prostaglandin E receptor 2b subtype EP2 [K04259]
* ptger4b (120461806): prostaglandin E2 receptor EP4 subtype-like [K04261]
* 120461807: prostaglandin E2 receptor EP4 subtype-like [K04261]
* ptger4a (120464013): prostaglandin E receptor 4 (subtype EP4) a [K04261]
* ptger4c (120482963): prostaglandin E receptor 4 (subtype EP4) c [K04261]
* p2ry2.3 (120473745): P2Y purinoceptor 2 [K04269]
* p2ry2.1 (120473746): P2Y purinoceptor 2-like [K04269]
* p2ry6 (120473713): P2Y purinoceptor 3 [K04272]
* s1pr1 (120486778): sphingosine 1-phosphate receptor 1 [K04288]
* p2ry12 (120464583): P2Y purinoceptor 12 isoform X1 [K04298]
* map2k1 (120487665): dual specificity mitogen-activated protein kinase kinase 1 [K04368; EC 2.7.12.2]
* map2k2b (120471345): dual specificity mitogen-activated protein kinase kinase 2b [K04369; EC 2.7.12.2]
* map2k2a (120495436): dual specificity mitogen-activated protein kinase kinase 2a [K04369; EC 2.7.12.2]
* mapk1 (120469811): mitogen-activated protein kinase 1 [K04371; EC 2.7.11.24]
* mapk3 (120488967): mitogen-activated protein kinase 3 [K04371; EC 2.7.11.24]
* 120460263: ras-related C3 botulinum toxin substrate 1-like [K04392]
* rac1a (120463965): ras-related C3 botulinum toxin substrate 1 [K04392]
* rac1b (120481534): ras-related C3 botulinum toxin substrate 1-like [K04392]
* 120490585: ras-related C3 botulinum toxin substrate 1 [K04392]
* casp7 (120474601): caspase-7 [K04397; EC 3.4.22.60]
* casp21 (120491456): caspase 21, apoptosis-related cysteine peptidase [K04397; EC 3.4.22.60]
* crk (120478646): adapter molecule crk [K04438]
* crkl (120490723): crk-like protein [K04438]
* mapk12a (120462104): mitogen-activated protein kinase 12 [K04441; EC 2.7.11.24]
* mapk14a (120469059): mitogen-activated protein kinase 14A isoform X1 [K04441; EC 2.7.11.24]
* mapk14b (120473428): mitogen-activated protein kinase 14B isoform X1 [K04441; EC 2.7.11.24]
* mapk13 (120474753): mitogen-activated protein kinase 13 isoform X1 [K04441; EC 2.7.11.24]
* mapk12b (120476626): mitogen-activated protein kinase 12b [K04441; EC 2.7.11.24]
* mapk11 (120476628): mitogen-activated protein kinase 11 [K04441; EC 2.7.11.24]
* mapkapk2a (120480446): mitogen-activated protein kinase-activated protein kinase 2 [K04443; EC 2.7.11.1]
* mapkapk2b (120492589): mitogen-activated protein kinase-activated protein kinase 2 [K04443; EC 2.7.11.1]
* nfatc1 (120483336): nuclear factor of activated T-cells, cytoplasmic 1 [K04446]
* jak2b (120471982): Janus kinase 2 [K04447; EC 2.7.10.2]
* jak2a (120482273): Janus kinase 2 [K04447; EC 2.7.10.2]
* dusp7 (120467766): dual specificity protein phosphatase 7 [K04459; EC 3.1.3.16, 3.1.3.48]
* dusp16 (120471051): dual specificity protein phosphatase 16-like [K04459; EC 3.1.3.16, 3.1.3.48]
* dusp8a (120473343): dual specificity protein phosphatase 8a isoform X1 [K04459; EC 3.1.3.16, 3.1.3.48]
* dusp2 (120473561): dual specificity protein phosphatase 2 [K04459; EC 3.1.3.16, 3.1.3.48]
* dusp4 (120490845): dual specificity protein phosphatase 4 [K04459; EC 3.1.3.16, 3.1.3.48]
* dusp5 (120495405): dual specificity protein phosphatase 5 [K04459; EC 3.1.3.16, 3.1.3.48]
* ppardb (120469177): peroxisome proliferator-activated receptor delta b [K04504]
* 120486255: peroxisome proliferator-activated receptor delta-like [K04504]
* pparda (120486256): peroxisome proliferator-activated receptor delta-like isoform X1 [K04504]
* camk2b1 (120469297): calcium/calmodulin-dependent protein kinase (CaM kinase) II beta 1 isoform X1 [K04515; EC 2.7.11.17]
* camk2a (120473635): calcium/calmodulin-dependent protein kinase type II subunit alpha isoform X1 [K04515; EC 2.7.11.17]
* camk2g1 (120474700): calcium/calmodulin-dependent protein kinase (CaM kinase) II gamma 1 isoform X1 [K04515; EC 2.7.11.17]
* camk2g2 (120480055): calcium/calmodulin-dependent protein kinase type II subunit gamma isoform X1 [K04515; EC 2.7.11.17]
* camk2d2 (120481208): calcium/calmodulin-dependent protein kinase type II delta 2 chain isoform X1 [K04515; EC 2.7.11.17]
* camk2b2 (120482314): calcium/calmodulin-dependent protein kinase type II delta chain isoform X1 [K04515; EC 2.7.11.17]
* camk2d1 (120492648): calcium/calmodulin-dependent protein kinase type II delta 1 chain isoform X1 [K04515; EC 2.7.11.17]
* lrp1ab (120462948): low-density lipoprotein receptor-related protein 1 isoform X1 [K04550]
* lrp1aa (120473394): low-density lipoprotein receptor-related protein 1 isoform X1 [K04550]
* adgrb1a (120463143): adhesion G protein-coupled receptor B1 isoform X1 [K04596]
* adgrb1b (120474018): adhesion G protein-coupled receptor B1-like [K04596]
* sphk1 (120476262): sphingosine kinase [K04718; EC 2.7.1.91]
* sphk2 (120484394): sphingosine kinase [K04718; EC 2.7.1.91]
* epor (120473088): erythropoietin receptor [K05079]
* axl (120464589): AXL receptor tyrosine kinase [K05115; EC 2.7.10.1]
* tyro3 (120480519): TYRO3 protein tyrosine kinase 3 [K05116; EC 2.7.10.1]
* mertka (120479353): c-mer proto-oncogene tyrosine kinase [K05117; EC 2.7.10.1]
* epoa (120469327): erythropoietin isoform X1 [K05437]
* epob (120482195): LOW QUALITY PROTEIN: erythropoietin b [K05437]
* il10 (120480520): interleukin-10 [K05443]
* gas6 (120459071): growth arrest-specific 6 [K05464]
* abca1b (120460992): phospholipid-transporting ATPase ABCA1b [K05641]
* abca7 (120467738): phospholipid-transporting ATPase ABCA1 isoform X1 [K05641]
* 120477781: phospholipid-transporting ATPase ABCA1 isoform X1 [K05641]
* abca1a (120488784): phospholipid-transporting ATPase ABCA1a isoform X1 [K05641]
* ptpn6 (120484723): tyrosine-protein phosphatase non-receptor type 6 isoform X1 [K05697; EC 3.1.3.48]
* 120483315: focal adhesion kinase 1-like [K05725; EC 2.7.10.2]
* ptk2aa (120483467): focal adhesion kinase 1-like isoform X1 [K05725; EC 2.7.10.2]
* ptk2ab (120484713): focal adhesion kinase 1 isoform X1 [K05725; EC 2.7.10.2]
* bcar1 (120487727): breast cancer anti-estrogen resistance 1 [K05726]
* atp2a2a (120474521): P-type Ca2+ transporter type 2A [K05853; EC 7.2.2.10]
* atp2a3 (120481514): P-type Ca2+ transporter type 2A [K05853; EC 7.2.2.10]
* atp2a1 (120489492): P-type Ca2+ transporter type 2A [K05853; EC 7.2.2.10]
* atp2a2b (120490677): P-type Ca2+ transporter type 2A [K05853; EC 7.2.2.10]
* si:dkey-28b4.8 (120491817): P-type Ca2+ transporter type 2A [K05853; EC 7.2.2.10]
* atp2a1l (120492880): P-type Ca2+ transporter type 2A [K05853; EC 7.2.2.10]
* creb1a (120461412): cyclic AMP-responsive element-binding protein 1a isoform X1 [K05870]
* creb1b (120486714): cyclic AMP-responsive element-binding protein 1b isoform X1 [K05870]
* adam17a (120476738): disintegrin and metalloproteinase domain-containing protein 17a isoform X1 [K06059; EC 3.4.24.86]
* adam17b (120493978): disintegrin and metalloproteinase domain-containing protein 17 [K06059; EC 3.4.24.86]
* pla2g15 (120460231): lysophospholipase III [K06129; EC 3.1.1.5]
* cd36 (120476929): platelet glycoprotein 4 [K06259]
* pecam1a (120464526): platelet/endothelial cell adhesion molecule [K06471]
* pecam1b (120467220): platelet/endothelial cell adhesion molecule [K06471]
* itgav (120466799): integrin alpha-V [K06487]
* itgb3b (120474510): integrin beta-3b [K06493]
* 120489169: integrin beta-3-like [K06493]
* itgb3a (120490287): integrin beta-3-like [K06493]
* bsg (120485772): basigin isoform X1 [K06535]
* itgb5 (120466926): integrin beta-5 isoform X1 [K06588]
* adam10b (120474036): disintegrin and metalloproteinase domain-containing protein 10-like [K06704; EC 3.4.24.81]
* si:ch1073-396h14.1 (120486226): disintegrin and metalloproteinase domain-containing protein 10 [K06704; EC 3.4.24.81]
* adam10a (120491441): disintegrin and metalloproteinase domain-containing protein 10 isoform X1 [K06704; EC 3.4.24.81]
* adam9a (120474863): disintegrin and metalloproteinase domain-containing protein 9 isoform X1 [K06834; EC 3.4.24.-]
* adam9b (120492967): disintegrin and metalloproteinase domain-containing protein 9 [K06834; EC 3.4.24.-]
* ptpn11b (120463116): tyrosine-protein phosphatase non-receptor type 11b isoform X1 [K07293; EC 3.1.3.48]
* ptpn11a (120482018): tyrosine-protein phosphatase non-receptor type 11 isoform X1 [K07293; EC 3.1.3.48]
* slc2a1a (120463696): solute carrier family 2, facilitated glucose transporter member 1-like isoform X1 [K07299]
* slc2a1c (120475425): solute carrier family 2, facilitated glucose transporter member 1 [K07299]
* slc2a1b (120493521): solute carrier family 2, facilitated glucose transporter member 1 [K07299]
* rab14 (120472019): ras-related protein Rab-14 [K07881]
* rab14l (120472311): RAB14, member RAS oncogene family, like isoform X1 [K07881]
* rab5aa (120483794): RAB5A, member RAS oncogene family, a [K07887]
* rab5ab (120491156): RAB5A, member RAS oncogene family, b [K07887]
* rab5b (120486535): ras-related protein Rab-5B [K07888]
* rab5c (120489695): ras-related protein Rab-5C [K07889]
* rab7a (120480617): ras-related protein Rab-7a [K07897; EC 3.6.5.2]
* si:dkey-13a21.4 (120480718): ras-related protein Rab-7a [K07897; EC 3.6.5.2]
* rab7b (120481206): ras-related protein rab7-like [K07897; EC 3.6.5.2]
* 120481340: ras-related protein rab7-like [K07897; EC 3.6.5.2]
* zgc:100918 (120488221): ras-related protein rab7 [K07897; EC 3.6.5.2]
* calr3b (120474935): calreticulin [K08057]
* calr (120481856): calreticulin [K08057]
* calr3a (120486374): calreticulin [K08057]
* slc16a1b (120483691): monocarboxylate transporter 1b [K08179]
* slc16a1a (120493493): monocarboxylate transporter 1a [K08179]
* hif1al (120478610): hypoxia inducible factor 1 subunit alpha, like [K08268]
* hif1aa (120479616): hypoxia inducible factor 1 subunit alpha a isoform X1 [K08268]
* hif1ab (120493544): hypoxia inducible factor 1 subunit alpha b [K08268]
* si:dkey-165a24.9 (120469508): probable G-protein coupled receptor 132 [K08426]
* gpr132a (120476146): probable G-protein coupled receptor 132 [K08426]
* gpr132b (120478287): probable G-protein coupled receptor 132b [K08426]
* 120477468: retinoic acid receptor RXR-alpha-A-like isoform X1 [K08524]
* rxrga (120482950): retinoic acid receptor RXR-gamma-A isoform X1 [K08524]
* rxraa (120490696): retinoic acid receptor RXR-alpha-A isoform X1 [K08524]
* pparg (120460662): peroxisome proliferator-activated receptor gamma [K08530]
* nr1h3 (120490960): oxysterols receptor LXR-alpha [K08536]
* cpt1b (120462078): carnitine O-palmitoyltransferase 1, liver isoform [K08765; EC 2.3.1.21]
* cpt1aa (120469283): carnitine O-palmitoyltransferase 1, liver isoform [K08765; EC 2.3.1.21]
* cpt1ab (120473365): carnitine O-palmitoyltransferase 1, liver isoform [K08765; EC 2.3.1.21]
* 120488133: carnitine O-palmitoyltransferase 1, liver isoform [K08765; EC 2.3.1.21]
* cpt1a2b (120490039): carnitine O-palmitoyltransferase 1, liver isoform [K08765; EC 2.3.1.21]
* arnt (120485502): aryl hydrocarbon receptor nuclear translocator [K09097]
* pbx1b (120467947): pre-B-cell leukemia transcription factor 1b isoform X1 [K09355]
* pbx1a (120482729): pre-B-cell leukemia homeobox 1a isoform X1 [K09355]
* cebpb (120484231): CCAAT\/enhancer-binding protein beta [K10048]
* ch25hl1.1 (120487668): cholesterol 25-hydroxylase [K10223; EC 1.14.99.38]
* ch25hl1.2 (120487669): cholesterol 25-hydroxylase [K10223; EC 1.14.99.38]
* ch25h (120488685): cholesterol 25-hydroxylase [K10223; EC 1.14.99.38]
* ch25hl2 (120491530): cholesterol 25-hydroxylase [K10223; EC 1.14.99.38]
* sirt1 (120460788): NAD-dependent protein deacetylase sirtuin-1 [K11411; EC 2.3.1.286]
* ptgs2a (120483023): prostaglandin-endoperoxide synthase 2 [K11987; EC 1.14.99.1]
* ptgs2b (120493605): prostaglandin-endoperoxide synthase 2 [K11987; EC 1.14.99.1]
* elmo1 (120485040): engulfment and cell motility protein 1 isoform X1 [K12366]
* sgk1 (120463096): serine/threonine-protein kinase Sgk1 isoform X1 [K13302; EC 2.7.11.1]
* sgk2b (120484280): serine/threonine-protein kinase Sgk2b [K13302; EC 2.7.11.1]
* si:ch211-195b13.1 (120485289): STKc_SGK domain-containing protein isoform X1 [K13302; EC 2.7.11.1]
* tgfb1a (120465196): transforming growth factor, beta 1a [K13375]
* tgfb1b (120490762): transforming growth factor beta-1 proprotein [K13375]
* dock1 (120462783): dedicator of cytokinesis protein 1 [K13708]
* atp8a1 (120460686): phospholipid-transporting ATPase IA isoform X1 [K14802; EC 7.6.2.1]
* atp8a2 (120476067): phospholipid-transporting ATPase IB isoform X1 [K14802; EC 7.6.2.1]
* pla2g6 (120495336): calcium-independent phospholipase A2 [K16343; EC 3.1.1.4]
* thbs1a (120477688): thrombospondin-1-like [K16857]
* thbs1b (120493747): thrombospondin-1 [K16857]
* mfge8b (120459049): lactadherin [K17253]
* mfge8a (120469295): lactadherin [K17253]
* nfatc2a (120463508): nuclear factor of activated T-cells, cytoplasmic 2 [K17332]
* nfatc2b (120493931): nuclear factor of activated T-cells, cytoplasmic 2 [K17332]
* nfatc3b (120468053): nuclear factor of activated T-cells, cytoplasmic 3 isoform X1 [K17333]
* nfatc3a (120491001): nuclear factor of activated T-cells, cytoplasmic 3 [K17333]
* nfatc4 (120464931): nuclear factor of activated T-cells, cytoplasmic 4 [K17334]
* dnmt3aa (120460378): DNA (cytosine-5-)-methyltransferase 3 alpha a isoform X1 [K17398; EC 2.1.1.37]
* dnmt3ab (120476574): DNA (cytosine-5)-methyltransferase 3A isoform X1 [K17398; EC 2.1.1.37]
* stab2 (120476801): stabilin-2 [K19013]
* stab1 (120492814): stabilin-1 [K19020]
* ano5a (120468066): anoctamin-5 [K19480]
* ano5b (120468256): anoctamin-5 [K19480]
* ano3 (120468117): anoctamin-3 [K19498]
* ano6 (120470944): anoctamin-6 [K19500]
* ano11 (120462731): anoctamin-7 [K19501]
* ano7 (120470502): anoctamin-7 [K19501]
* 120468013: anoctamin-9 [K19503]
* ano9b (120468314): anoctamin-9 [K19503]
* tgfbrap1 (120476805): transforming growth factor-beta receptor-associated protein 1 homolog [K20177]
* si:ch211-266g18.9 (120479316): transforming growth factor-beta receptor-associated protein 1 [K20177]
* vps8 (120468828): vacuolar protein sorting-associated protein 8 homolog isoform X1 [K20178]
* vps11 (120481997): vacuolar protein sorting-associated protein 11 homolog [K20179]
* vps16 (120491558): vacuolar protein sorting-associated protein 16 homolog [K20180]
* vps18 (120494141): vacuolar protein sorting-associated protein 18 homolog [K20181]
* vps33a (120472093): vacuolar protein sorting-associated protein 33A [K20182]
* vps39 (120462371): vam6/Vps39-like protein [K20183]
* vps41 (120475871): vacuolar protein sorting-associated protein 41 homolog [K20184]
* havcr1 (120494693): hepatitis A virus cellular receptor 1 [K20413]
* gulp1a (120459728): PTB domain-containing engulfment adapter protein 1 isoform X1 [K23285]
* 120473944: PTB domain-containing engulfment adapter protein 1-like isoform X1 [K23285]
* gulp1b (120491533): PTB domain-containing engulfment adapter protein 1 isoform X1 [K23285]
* slc66a1 (120474726): lysosomal amino acid transporter 1 homolog [K23678]
* megf10 (120484970): LOW QUALITY PROTEIN: multiple epidermal growth factor-like domains protein 10 [K24068]
* megf11 (120494014): multiple epidermal growth factor-like domains protein 11 isoform X1 [K24068]
* scarf1 (120472320): scavenger receptor class F member 1 isoform X1 [K24318]
* xkr7a (120463049): XK-related protein 4/6/7 [K26811]
* xkr7b (120463821): XK-related protein 4/6/7 [K26811]
* xkr6a (120471083): XK-related protein 4/6/7 [K26811]
* xkr4 (120481832): XK-related protein 4/6/7 [K26811]
* xkr6b (120494189): XK-related protein 4/6/7 [K26811]
* xkr9 (120475902): XK-related protein 9 [K26814]
* atp11b (120468655): phospholipid-transporting ATPase [K26934; EC 7.6.2.1]
* atp11c (120474439): phospholipid-transporting ATPase [K26934; EC 7.6.2.1]
* atp11a (120490247): phospholipid-transporting ATPase [K26934; EC 7.6.2.1]
* cdc50aa (120462378): cell cycle control protein 50 [K26935]
* cdc50c (120466913): cell cycle control protein 50 [K26935]
* tmem30b (120484645): cell cycle control protein 50 [K26935]
* cdc50ab (120494289): cell cycle control protein 50 [K26935]
